Organism: Tarenaya hassleriana
Source: MapMan bin assignment (PLAZA 5.0)

Large ribosomal subunit proteome (31):
THA.LOC104799364, THA.LOC104800989, THA.LOC104801077, THA.LOC104801696, THA.LOC104803240, THA.LOC104803911, THA.LOC104805389, THA.LOC104805803, THA.LOC104806678, THA.LOC104806946, THA.LOC104807026, THA.LOC104808420, THA.LOC104809288, THA.LOC104810882, THA.LOC104811376, THA.LOC104813103, THA.LOC104813996, THA.LOC104815429, THA.LOC104817034, THA.LOC104817578, THA.LOC104820590, THA.LOC104821817, THA.LOC104823029, THA.LOC104823944, THA.LOC104824208,
THA.LOC104825626, THA.LOC104825698, THA.LOC104826153, THA.LOC104826298, THA.LOC104827313, THA.LOC104827450

Small ribosomal subunit proteome (18):
THA.LOC104800179, THA.LOC104800180, THA.LOC104800422, THA.LOC104805827, THA.LOC104809322, THA.LOC104810287, THA.LOC104813646, THA.LOC104813852, THA.LOC104814219, THA.LOC104815561, THA.LOC104815700, THA.LOC104818863, THA.LOC104820978, THA.LOC104821946, THA.LOC104822735, THA.LOC104823023, THA.LOC104823979, THA.LOC104825617

Proteins (9):
THA.LOC104798985, THA.LOC104815942, THA.LOC104808760, THA.LOC104807593, THA.LOC104822380, THA.LOC104804586, THA.LOC104823056, THA.LOC104821069, THA.LOC104807288

MapMan bin: Protein biosynthesis > organelle machinery > plastidial ribosome
Identifier: 17.7.2
Parent bin: Protein biosynthesis > organelle machinery
Child terms with annotated genes: Protein biosynthesis > organelle machinery > plastidial ribosome > large ribosomal subunit proteome (31); Protein biosynthesis > organelle machinery > plastidial ribosome > small ribosomal subunit proteome (18); Protein biosynthesis > organelle machinery > plastidial ribosome > plastidial ribosome-associated proteins (9)
